# Ascorbate and aldarate metabolism - Pasteurellaceae bacterium NI1060
KEGG pathway pban00053
Organism: Pasteurellaceae bacterium NI1060 (Prokaryotes > Bacteria > other Gammaproteobacteria > unclassified Pasteurellaceae)
Genes are placed on KEGG's reference pathway by orthology. The organism may not use every step.
Only part of this genome's gene assignments is listed here.
Class: Metabolism > Carbohydrate metabolism

## Ascorbate degradation, ascorbate => D-xylulose-5P (module M00550, complete in this genome)
1) Ascorbate => L-Ascorbate 6-phosphate. Protein N(pi)-phospho-L-histidine + Ascorbate <=> Protein histidine + L-Ascorbate 6-phosphate (R07671, EC 2.7.1.194). Catalysed by ascorbate PTS system EIIA or EIIAB component: AC062_2031; ascorbate PTS system EIIC component: AC062_2032.
2) L-Ascorbate 6-phosphate => 3-Dehydro-L-gulonate 6-phosphate. L-Ascorbate 6-phosphate + H2O <=> 3-Dehydro-L-gulonate 6-phosphate (R07677, EC 3.1.1.-). Catalysed by L-ascorbate 6-phosphate lactonase: AC062_2033.
3) 3-Dehydro-L-gulonate 6-phosphate => L-Xylulose 5-phosphate. 3-Dehydro-L-gulonate 6-phosphate + H+ <=> L-Xylulose 5-phosphate + CO2 (R07125, EC 4.1.1.85). Catalysed by 3-dehydro-L-gulonate-6-phosphate decarboxylase: AC062_2030.
4) L-Xylulose 5-phosphate => L-Ribulose 5-phosphate. L-Ribulose 5-phosphate <=> L-Xylulose 5-phosphate (R03244, EC 5.1.3.22). Catalysed by L-ribulose-5-phosphate 3-epimerase: AC062_2035.
5) L-Ribulose 5-phosphate <=> D-Xylulose 5-phosphate (R05850, EC 5.1.3.4). Catalysed by L-ribulose-5-phosphate 4-epimerase: AC062_2036.

## Further reactions
  D-Glucuronolactone <=> D-Glucarate. D-Glucuronolactone + NAD+ + 2 H2O <=> D-Glucarate + NADH + H+ (R02957, EC 1.2.1.3). Catalysed by aldehyde dehydrogenase (NAD+): AC062_1681.
  2,5-Dioxopentanoate <=> 2-Oxoglutarate. 2,5-Dioxopentanoate + NADP+ + H2O <=> 2-Oxoglutarate + NADPH + H+ (R00264, EC 1.2.1.3). Catalysed by aldehyde dehydrogenase (NAD+): AC062_1681.
  3-Dehydro-L-gulonate <=> (4R,5S)-4,5,6-Trihydroxy-2,3-dioxohexanoate. 3-Dehydro-L-gulonate + NAD+ <=> (4R,5S)-4,5,6-Trihydroxy-2,3-dioxohexanoate + NADH + H+ (R02637, EC 1.1.1.130). Catalysed by 3-dehydro-L-gulonate 2-dehydrogenase: AC062_1774.
  3-Dehydro-L-gulonate <=> (4R,5S)-4,5,6-Trihydroxy-2,3-dioxohexanoate. 3-Dehydro-L-gulonate + NADP+ <=> (4R,5S)-4,5,6-Trihydroxy-2,3-dioxohexanoate + NADPH + H+ (R02639, EC 1.1.1.130). Catalysed by 3-dehydro-L-gulonate 2-dehydrogenase: AC062_1774.

## Modules complete in this genome
  Ascorbate degradation, ascorbate => D-xylulose-5P (M00550)
